L-methionine biosynthesis via de novo pathway in Desulfovibrio intestinalis

Class: Amino-acid biosynthesis. Proteins placed by automatic annotation (unreviewed entries).

Sub-pathway: L-homoserine from L-aspartate
Step 1 of 3: aspartate kinase (EC 2.7.2.4). Genes: HNQ38_001924 (A0A7W8FEI2)
  L-aspartate + ATP = 4-phospho-L-aspartate + ADP [RHEA:23776]
Step 2 of 3: aspartate-semialdehyde dehydrogenase (EC 1.2.1.11). Genes: asd (HNQ38_002255, A0A7W8C482)
  L-aspartate 4-semialdehyde + phosphate + NADP(+) = 4-phospho-L-aspartate + NADPH + H(+) [RHEA:24284]
Step 3 of 3: homoserine dehydrogenase (EC 1.1.1.3). Genes: HNQ38_002722 (A0A7W8FH52)
  L-homoserine + NADP(+) = L-aspartate 4-semialdehyde + NADPH + H(+) [RHEA:15761]

Sub-pathway: L-methionine from L-homocysteine (MetE route)
Step 1 of 1: 5-methyltetrahydropteroyltriglutamate--homocysteine S-methyltransferase (EC 2.1.1.14). Genes: metE (HNQ38_001668, A0A7W8FG47)
  5-methyltetrahydropteroyltri-L-glutamate + L-homocysteine = tetrahydropteroyltri-L-glutamate + L-methionine [RHEA:21196]

Sub-pathway: L-methionine from L-homocysteine (MetH route)
Step 1 of 1: methionine synthase (EC 2.1.1.13). Genes: HNQ38_000802 (A0A7W8C0Q8)
  (6S)-5-methyl-5,6,7,8-tetrahydrofolate + L-homocysteine = (6S)-5,6,7,8-tetrahydrofolate + L-methionine [RHEA:11172]

Sub-pathway: O-acetyl-L-homoserine from L-homoserine
Step 1 of 1: homoserine O-acetyltransferase (EC 2.3.1.31). Genes: metAA (HNQ38_000912, A0A7W8FEI8)
  L-homoserine + acetyl-CoA = O-acetyl-L-homoserine + CoA [RHEA:13701]
